Pathway: Taurine and hypotaurine metabolism - Burkholderia dolosa
KEGG pathway bdl00430
Organism: Burkholderia dolosa (Prokaryotes > Bacteria > Betaproteobacteria > Burkholderia)
Projected from a reference pathway through KEGG orthologs, so not all of it need apply to this organism.
Class: Metabolism > Metabolism of other amino acids

## Phosphate acetyltransferase-acetate kinase pathway, acetyl-CoA => acetate (module M00579, complete in this genome)
(1) Acetyl-CoA <=> Acetyl phosphate. Acetyl-CoA + Orthophosphate <=> CoA + Acetyl phosphate (R00230, EC 2.3.1.8). Catalysed by phosphate acetyltransferase: AK34_5115.
(2) Acetyl phosphate <=> Acetate. ATP + Acetate <=> ADP + Acetyl phosphate (R00315, EC 2.7.2.1). Catalysed by acetate kinase: ackA (AK34_5120).

## Further reactions
L-Glutamate => 2-Oxoglutarate. L-Glutamate + NAD+ + H2O <=> 2-Oxoglutarate + Ammonia + NADH + H+ (R00243, EC 1.4.1.2). Catalysed by glutamate dehydrogenase: AK34_3805.
Taurine => 5-L-Glutamyl-taurine. (5-L-Glutamyl)-peptide + Taurine <=> Peptide + 5-L-Glutamyl-taurine (R01687, EC 2.3.2.2). Catalysed by gamma-glutamyltranspeptidase / glutathione hydrolase: ggt (AK34_225), AK34_415, ggt (AK34_4181), AK34_5331.
L-Alanine <=> Pyruvate. L-Alanine + NAD+ + H2O <=> Pyruvate + Ammonia + NADH + H+ (R00396, EC 1.4.1.1). Catalysed by alanine dehydrogenase: ald (AK34_4152).

## Modules complete in this genome
Phosphate acetyltransferase-acetate kinase pathway, acetyl-CoA => acetate (M00579)
